TRAES3BF001900070CFD_g targets (part 2 of 2)
Triticum aestivum, PlantRegMap

Genes with the motif in their promoter, continued:
EPlTAEG00000008169, EPlTAEG00000003000, EPlTAEG00000003158, TRAES3BF082400090CFD_g, TRAES3BF142600020CFD_g, Traes_2BS_9BF3F0F0D, Traes_7DL_D810BBA8B, Traes_1BL_DF66FC4FE, TRAES3BF005900030CFD_g, EPlTAEG00000006975, Traes_7DS_18AAE7AA4, Traes_5BS_F63C4ECAE, Traes_2AL_56F4960EB, Traes_4BL_43C590412, Traes_2AL_649FEA75C, Traes_2DS_B243F1071, Traes_4AS_2FF2E3CAF, Traes_7AS_4386E1623, Traes_6BL_DF463539C, Traes_4BS_389EFB38F, Traes_4BL_111461502, Traes_7AS_9E64AEFF8, Traes_2BS_DD2731FFB, EPlTAEG00000008340, Traes_1AS_93F262E7F,
Traes_1BS_CC8A2706D, TRAES3BF060400030CFD_g, Traes_5AL_9BB3D36D2, Traes_1AS_9623EDCAC, EPlTAEG00000006533, Traes_2BL_A94143EB81, Traes_7BL_316B6BB42, Traes_7AL_A614AAB71, Traes_7BS_07E36944E, Traes_6BL_3C07B33A1, Traes_1BS_7366111C0, Traes_7DL_4CE2DE5EB, Traes_6AL_2D9CCDCF7, Traes_2BL_73460D0ED, Traes_2AL_1622418A8, Traes_1DS_6986ED5F8, Traes_1DL_625438C451, Traes_4BL_6AD875D11, Traes_2BS_F23D9EA93, Traes_6DL_C998EE8BE, TRAES3BF010400380CFD_g, Traes_4BS_AAFB56987, TRAES3BF027200060CFD_g, Traes_5DS_EE2428362, Traes_2AS_546889B59,
Traes_4DL_99168B17C, TRAES3BF067800300CFD_g, Traes_5BL_E7A79A1D9, Traes_2AL_DB59393CD, EPlTAEG00000006210, Traes_7DS_6AC35CE30, Traes_2AL_C32E14F72, Traes_6BL_76B8C9382, TRAES3BF112200010CFD_g, TRAES3BF171700040CFD_g, Traes_3B_BB066B761, EPlTAEG00000004572, Traes_5AL_18B6633A2, EPlTAEG00000003795, Traes_5BL_F35F8B2D1, Traes_5AS_4A1933639, TRAES3BF024100120CFD_g, Traes_3B_636D755BB, Traes_2BS_98CE44820, Traes_3AS_74F68DAE6, Traes_2BS_F8431D2B0, Traes_5BS_583F52AA5, Traes_5BL_F0C37D1AE1, Traes_3AS_042F3470A, EPlTAEG00000000663,
Traes_1DS_8C0C4C146, TRAES3BF168400070CFD_g, Traes_3DS_FE77D6C8C, Traes_5DS_3EE830A43, Traes_5DL_431CCA490, Traes_5BL_12DDAD398, Traes_7AL_F0109DF7C, Traes_5BL_6565F0764, Traes_5AS_3E2895138, Traes_2BL_89712DE2D, Traes_1BL_C3935E6C9, Traes_5AL_F49663738, Traes_5AL_AD6FE4AF5, Traes_2BL_A94143EB8, Traes_2AL_8B12E1146, Traes_6AS_13B35201B, Traes_4BS_42361CB8D, Traes_2DS_A3DACD282, Traes_4BL_52C0273FD, Traes_6BS_736D95F6C1, Traes_4BS_01676C7E0, Traes_5BS_CA56C0501, TRAES3BF065700010CFD_g, EPlTAEG00000001370, Traes_7DS_0F8FB5991,
Traes_2BL_33410A32A, Traes_4AS_C983F8C8B, Traes_4DS_E6735FE09, Traes_6AL_B13BFCFF8, Traes_4AL_0021A0CA6, Traes_5BS_6B6314FF4, Traes_6DL_FC95036E1, TRAES3BF173100070CFD_NCG, Traes_5DL_134E88B2A, Traes_1AL_06FED2723, Traes_5AL_C7DCA92BF, Traes_6DS_20F275E2C, EPlTAEG00000000980, TRAES3BF068500160CFD_g, Traes_1DS_55DABFFD1, Traes_5DL_6E2DD80321, Traes_4AL_826BDEABF, Traes_6DL_B765A2DEC, Traes_2DL_D5A9FAA5F, Traes_2BL_715B06E9E, Traes_2BL_401D13919, Traes_6AL_46EAF4384, Traes_3AS_5529063F9, Traes_6AL_141339B48, Traes_2BS_B3A88F254,
Traes_4BL_4628B00BD, Traes_1BL_AE1444DB0, Traes_2AL_C9C97E786, Traes_2AL_A16EC1B9E, Traes_5BS_13481E081, EPlTAEG00000005546, Traes_6AL_8B1EA1513, Traes_7DL_E24BA8956, TRAES3BF050900090CFD_g, Traes_2DL_24AC58D40, Traes_3DS_B36341263, Traes_5BS_F56E72D93, Traes_4AL_D3DC00F7F, Traes_4DL_8AA84000C, Traes_2DL_33C671012, TRAES3BF136000050CFD_g, Traes_1DS_549FC6E56, TRAES3BF089400060CFD_g, Traes_3B_18F619EA7, Traes_4AS_167FECEB8, Traes_5BL_54287EF3D, Traes_1DL_48CC7D8E0, Traes_7AS_184BC3D8D, Traes_2DL_1B99EEBD5, Traes_5BL_D177DD0F9,
Traes_2BS_673C41B38, TRAES3BF036000120CFD_g, Traes_7DL_B0EA9E3F4, Traes_5BL_034CDA80D, Traes_2DS_F9C045292, Traes_5BL_3B2B6C933, Traes_2BL_DC415C138, Traes_6AS_1DAD86BDD, TRAES3BF099800020CFD_NCG, Traes_5BL_F11003290, Traes_6AS_8DDE1D849, TRAES3BF048700050CFD_g, Traes_1AS_A406259EE, Traes_1BL_C9DE3E14F, Traes_4BL_8E9618E24, Traes_5BL_F770B58BC, Traes_6DS_E67F522F2, TRAES3BF050600040CFD_g, Traes_6DL_5DE35B12C, EPlTAEG00000000831, Traes_4AS_63D074127, Traes_4AS_B1A3B4662, Traes_7BL_91E996D71, Traes_1DL_BFD641AD9, Traes_5AL_03EDCE239,
Traes_4BS_D48136388, Traes_2AL_A92C3A0A4, Traes_2BS_080E947B7, Traes_4AL_1D8055E75, Traes_2DS_34D77603B, Traes_4AS_51C01DC16, Traes_5DL_3BB6646C6, Traes_3AL_B2FC57EB8, Traes_1BL_569B2BCB0, EPlTAEG00000009454, Traes_1BL_96C6A1112, Traes_3DL_65CB93DA2, Traes_1AL_1CB3A83EE, Traes_2DS_955801B7A, Traes_2BL_45A5F09F3, Traes_1AL_E00BF49A8, Traes_7DL_FD9C633D7, Traes_2BL_A387381AB, Traes_4DL_C3B650F31, EPlTAEG00000007595, Traes_3DL_9B46EAC82, Traes_5BS_EECDBAD1A, Traes_2AL_CB3FF487A, EPlTAEG00000001685, Traes_3DL_38BF9ECAA,
Traes_4BS_D62B1A3EA, Traes_7AL_819EA90CB, Traes_5BL_5E7DA45B9, Traes_4AL_D9F082CFF, TRAES3BF140400010CFD_g, Traes_5BL_9C9CDAC7C, Traes_7AL_260863895, Traes_1AL_C3AE6B128, Traes_4BS_00408C6C6, Traes_1BS_7366111C01, Traes_7DS_EDB582D21, Traes_2DL_E62014FEE, Traes_1BL_7ED3D32CF, Traes_4AL_E57064EF0, Traes_6DL_42DF4F0A4, Traes_5DS_369D74E05, Traes_2BS_80303F98B, Traes_5BS_E1F362C0C, EPlTAEG00000002784, Traes_2BL_890CC3CD11, Traes_7AL_0723F58D8, Traes_1DL_7EF27C52F, Traes_4BS_1DCF82CB7, Traes_5BL_42354E8D4, Traes_2BS_273971066,
Traes_6DL_B8E1DF3CF, Traes_7BL_F26807B2B, Traes_2DS_896F9F33B, EPlTAEG00000006438, Traes_5DL_04FB2797F, Traes_6BL_E02BC2501, TRAES3BF278100150CFD_g, EPlTAEG00000004195, Traes_4BS_9CD2C737F, Traes_3AS_62EE06A5D, EPlTAEG00000008820, Traes_1BL_0FC423766, Traes_2BS_51C9391F9, Traes_6DL_BEDFBC80F, Traes_7BL_39745BF3F, Traes_4BS_7ADAB9E95, Traes_1AL_504484416, TRAES3BF112700020CFD_g, Traes_7BL_68AA064BC, Traes_6AL_2A24034C2, EPlTAEG00000004689, Traes_7BS_625C86A8F, Traes_5BS_DC1F9ADEB, Traes_4BL_6FDCC8F1E, Traes_7AL_BC145287D,
TRAES3BF094000020CFD_g, Traes_3AS_68240596D, Traes_7AL_2D8B863A7, Traes_5DL_5D7C18DAB, Traes_2DL_2CD927FDA, Traes_2BL_664AA347A, Traes_5AS_FC3C5CA46, TRAES3BF173100010CFD_g, Traes_2BS_602A11B26, Traes_2AL_43496C3C5, Traes_1DS_8B7297A94, Traes_7DS_8C56A29EA, Traes_6AS_28E13FAEA, Traes_5BL_A71207B7A, Traes_2DS_D5428D609, TRAES3BF034200110CFD_g, Traes_6BL_005314A5D, Traes_1DS_F70AAB507, Traes_4DS_0A0EE806A, TRAES3BF142500030CFD_g, Traes_5AS_3CAEBA9FD, Traes_1DL_3FC530016, Traes_4AL_91F5B5ECE, TRAES3BF028700120CFD_g, Traes_4AL_A1BEA87AB,
Traes_4DL_40A02DCA5, Traes_5DL_C85A9E355, Traes_7AL_D9709F629, Traes_5AS_68FB50ED1, Traes_4AS_85A2DD5D9, EPlTAEG00000008617, TRAES3BF001100040CFD_g, Traes_3DL_794B10D16, Traes_6DS_F546B1AFF, Traes_1BL_05EB7AD97, Traes_4BS_D101406C0, Traes_4BL_95197062C, Traes_4AS_9662391A9, EPlTAEG00000007062, Traes_4AS_7258345F9, Traes_4AL_495BDF779, Traes_2AL_5004C7656, Traes_7DL_976FAF094, Traes_2AL_EE7CA0809, Traes_7BS_3C649CF2D, Traes_4AL_58A2BFDB8, Traes_5DL_426297FC7, TRAES3BF090100120CFD_g, Traes_3DS_04559BAAD, Traes_4AS_9EEABCE1C,
Traes_2DS_3AB99E493, Traes_1AL_9F7BACB04, Traes_2DS_BCA5E00B5, TRAES3BF064800060CFD_g, Traes_3AL_194FF20FA, Traes_4AL_8A535E6C9, Traes_5AS_DBD0B3ECD, Traes_2AS_59AB40C70, Traes_6DL_2F10CE849, TRAES3BF062300010CFD_g, EPlTAEG00000009550, Traes_6BS_6B3D7315B, Traes_1DL_3D2D44A67, Traes_2BL_EE33C2AD8, Traes_4AL_294217E58, Traes_4AS_8E594F267, Traes_5BS_C643C10BA, Traes_2DL_5D6EACD13, Traes_5BL_418A300BD, Traes_3AL_705F1589D, Traes_6AS_EAE7F2FC4, Traes_6AS_88A3E07C5, EPlTAEG00000008955, TRAES3BF035800030CFD_g, Traes_6DS_2F1995526,
Traes_1BL_17A04D624, Traes_5DL_E0319D4AB, Traes_7AS_A8D17AEAC, EPlTAEG00000003403, TRAES3BF173100060CFD_NCG, Traes_5BL_05AC7CEC0, Traes_2AL_3FFBC7FF5, Traes_4DS_99508C00B, Traes_1AL_8F917ED50, Traes_4AL_BB919E3D0, Traes_4BS_DDDD362D5, Traes_2AS_99DB98818, Traes_5AL_8B9C3A5E5, Traes_1DS_5BEB7E9E7, Traes_2AL_5FF7D6940, EPlTAEG00000008025, TRAES3BF267200030CFD_g, Traes_2BL_465878523, Traes_6AS_ADCD6AB01, Traes_4AL_D00AB8CFA, Traes_2AL_78E9FF61A, Traes_6DS_D2658E3DE, Traes_5DL_36D55F65F, EPlTAEG00000007092, Traes_5DS_33C2E7E78,
Traes_1BS_6099E73AD, Traes_2BS_01B85B617, Traes_6AS_4C413AC53, Traes_1AL_3A1D8DC66, TRAES3BF113200140CFD_g, Traes_4DL_349F4D4EB, Traes_2DS_C5649C2DE, Traes_5BS_E63B64042, Traes_1AS_1A9A87C6A, Traes_2DS_3C41744A7, EPlTAEG00000001254, EPlTAEG00000008107, Traes_5BS_83CDABBCF, Traes_7BS_655EEE50A, TRAES3BF091000020CFD_g, Traes_2DL_9C57022E5, TRAES3BF048900050CFD_g, Traes_2AL_6685640A9, Traes_2AL_7246A04A6, Traes_5BS_965D5D9A4, Traes_3AL_7FBDA0AFB, Traes_4DS_AFC1FE8ED, Traes_4AL_08BFFB6F7, Traes_5BS_2FF723A8F, Traes_5DL_62ED51600,
Traes_6AS_2F4FE122C, Traes_2BL_8C7287250, Traes_1BL_A691CB10B, Traes_6DS_3BED5E17C, Traes_1BS_2E766829E, Traes_2DS_31BE2FE90, Traes_6AS_E078DC3251, Traes_1AS_585447F98, Traes_1DL_2997D073B, Traes_5DL_9EECA9C49, Traes_5AL_929D2187B, Traes_1BL_99288A521, Traes_1DS_01434AA43, Traes_5BL_3E06A51F0, Traes_1BS_081FAB9CA, Traes_3B_FBF298A76, Traes_1DL_BDFCAAEC6, Traes_6AL_7DD1D409A, Traes_2BL_5A62BB73D, Traes_5BL_625657BE4, Traes_7DL_0D9D56EC9, Traes_6DS_D82A14413, Traes_1BS_3FADAD34F, Traes_2AS_328778A05, Traes_1AS_0280AF820,
Traes_2BL_B58E56D962, Traes_2DS_470059BC4, Traes_2BL_0A67EDAC4, Traes_6DL_20A343A96, Traes_3B_8FEC1BE87, Traes_1DS_7742A4A05, Traes_2AL_25944DD47, Traes_2AL_4DCD06BE9, Traes_1AS_8081178CD, Traes_1DL_C02B22478, Traes_2DS_5814764C5, Traes_1AL_F2E148E42, Traes_3DS_CFAFFC8B0, Traes_5BS_CC14326463, EPlTAEG00000003040, Traes_4DL_4A295793A, Traes_1AS_306BB8CFE, Traes_7DS_4509F00BD, TRAES3BF067100010CFD_TG, Traes_4BL_673D64C2B, Traes_1AS_8BC3AE1A8, Traes_5BS_5453D6DBD, Traes_6DL_689A061F0, Traes_2AS_D5D5BE92E, Traes_4BS_5D003F350,
Traes_4AL_9CCB092A0, Traes_2BL_046FEFBA8, Traes_5BS_904E61885, Traes_5DS_5DB217D0C, Traes_2DS_B5B10C911, Traes_5BL_04768821D, Traes_6AL_E2BFEA5F4, Traes_5DL_0B101612E, Traes_2AL_B794BBB06, Traes_7DS_0DF366DCB, TRAES3BF094000060CFD_g, Traes_7BL_FD0CB95AC, TRAES3BF086800070CFD_g, Traes_5BL_790AA73D2, Traes_1AL_41717830F, Traes_2BL_D4E0B8FE11, Traes_2BL_B58E56D961, Traes_2DL_FB05BCBCD, TRAES3BF038400040CFD_TG, Traes_4BL_E74923982, EPlTAEG00000008367, Traes_1BL_AD5307626, Traes_4BL_2CD045152, Traes_6DS_F0FC6A475, Traes_3DL_25C7F05AF,
Traes_5BL_7A1C15D5D, EPlTAEG00000004816, Traes_5DL_D62C30008, Traes_2AS_B902C8D8B, Traes_2BL_31D4D0A2C, TRAES3BF181300010CFD_g, Traes_2BS_79D534D71, Traes_5BL_7E69810D5, Traes_2BS_DCE964DEC, Traes_2BS_EB80B2584, Traes_1BS_5A23A63FA, Traes_4BS_A82D5F753, Traes_5BL_8740ABFAA, Traes_2BL_CD524B6EA, Traes_7DS_DBB164A3E, Traes_5BL_E0C2C7D72, Traes_2BL_5CE2B0A2D, Traes_6DL_35440CF53, Traes_2AL_9D5FA9A71, TRAES3BF064800210CFD_g, Traes_5BL_68C50B3B5, Traes_7AS_785D97E5D, Traes_1AL_8C2CB0DE9, Traes_6AS_8A865BB1E, Traes_6DS_F27ABC4B6,
Traes_1DS_C00F63EA4, Traes_2AL_742AA9C87, TRAES3BF279000150CFD_g, Traes_7DL_27B8097A7, Traes_5DL_E8DC0E971, Traes_1BS_892591EC7, TRAES3BF050800280CFD_g, Traes_2BS_823DC8649, Traes_7BS_D22B12504, Traes_2AS_D0C21ADB5, TRAES3BF099800010CFD_NCG, Traes_7DL_561ABA396, Traes_5BL_151ECE618, Traes_1BS_E27E48248, Traes_2DL_7CD7D75EE, Traes_4AS_5C12E744E, Traes_7DL_79901DD2B, Traes_2BS_DDCEEE1DE, TRAES3BF057800060CFD_g, Traes_7DS_B466284CB, EPlTAEG00000009500, Traes_2AS_64994F26C, Traes_4DS_26272902A, Traes_4DL_441AD0ABA, Traes_5DL_DB6A6B478,
Traes_2AS_FE61E91CF, Traes_7DS_F2A50E14F, Traes_5BL_111F425F6, Traes_7DL_B0F61B0B6, Traes_2BL_1629018E8, EPlTAEG00000008161, Traes_4DL_51AF3F4D8, Traes_7AL_F2ACE1FA4, Traes_2DL_12A2889E7, Traes_5BL_9373ABC8F, TRAES3BF136500020CFD_g, Traes_5BL_FBF2FF054, TRAES3BF050700010CFD_g, Traes_7AL_432085C4D1, Traes_6AL_2B4A305CD, Traes_2BL_21BEB1963, Traes_1AL_7D0F5FDAD, Traes_4BL_32F50466D, Traes_5BL_5135C4ABA, Traes_6DS_FE5604A63, Traes_4DS_433A1A466, TRAES3BF065400060CFD_g, Traes_1DL_2A6212947, Traes_5BL_6B3A76B8A, Traes_1AS_4BB379513,
Traes_6DS_2A2F4ED98, Traes_7DL_B739806641, Traes_6BL_B241C6BFD, TRAES3BF090100090CFD_g, Traes_2BS_3EC7E3060, Traes_4BL_F3313D3D9, Traes_3B_29C2301AA, TRAES3BF277700010CFD_g, TRAES3BF050800070CFD_g, Traes_4DL_DB198125D, TRAES3BF051600040CFD_g, Traes_6DS_D15EAC00C, Traes_2AL_9A7C0C781, Traes_3B_1396EA938, Traes_5DS_2730135CD, EPlTAEG00000008959, Traes_6BL_A00C1BCE1, EPlTAEG00000001935, Traes_7DS_7E9BF82C6, Traes_2BS_3212EB7DF, Traes_7BS_710049DFE, Traes_1AL_43793ABCE, Traes_6DS_4CE89EE07, Traes_4AL_B6154ED13, Traes_2BL_D49E9EB26,
Traes_2AS_8DF7D907F, Traes_5DL_432CC0CB0, Traes_6BS_E1B76DB14, Traes_6AS_0732EF72F, Traes_2AL_FC063DCDD, Traes_3AL_89066EF1F, Traes_3DS_362F3AA60, Traes_5DL_FF6B04FF5, Traes_2DS_1E5EB2757, Traes_2BL_C80835336, Traes_5AL_CDD4A02E7, Traes_1BS_442F1C1FC, Traes_6DL_61259605F, TRAES3BF136500010CFD_g, Traes_6AS_D7528CBFE, Traes_5BL_CAA5F3ED4, EPlTAEG00000007256, Traes_1BL_BAC0AA180, TRAES3BF010400560CFD_g, Traes_3B_7751E8867, Traes_6DL_A3FDFA9FB, TRAES3BF001200050CFD_g, Traes_2BL_55117179B, Traes_5BL_8D93CA915, Traes_4BS_6F7B95E38,
Traes_7AS_27E22C7F1, Traes_4AL_F2093E4D3, Traes_2AL_8BF94C3FC1, Traes_1AL_B77576B84, TRAES3BF085700010CFD_g, Traes_5AL_5CCF448DC, Traes_1AL_84EC3F1F6, Traes_1BL_8FABA743F, Traes_4AS_174B77945, Traes_6AS_AF2053B40, Traes_7DS_74679753D, EPlTAEG00000009028, Traes_4BL_A5D686575, Traes_2BL_55007EC0A, Traes_7BS_6A8DBF06C, Traes_1AL_88D49649D, Traes_5BL_917DF323B, Traes_5DL_A86D8E03D, TRAES3BF136600070CFD_g, Traes_5BL_DE3C41FD5, Traes_2AL_0A1F83B9E, Traes_2AL_060BD6D85, Traes_1BL_FCD240170, Traes_4DS_926486EE0, Traes_2DL_DF7B995C9,
EPlTAEG00000007596, Traes_6AS_8D9AD5A37, Traes_2BL_F032351C0, Traes_5BS_602200716, TRAES3BF003800010CFD_g, Traes_5BL_C02F72871, Traes_3DL_1EF551F7F, EPlTAEG00000007616, EPlTAEG00000006136, Traes_2BL_0F18ED637, Traes_2AS_8BC308EEE, TRAES3BF068900060CFD_g, Traes_6AS_BC0BD9D84, Traes_5BL_18261E58D, Traes_6AL_9540BE70A, TRAES3BF074800020CFD_g, Traes_1DS_DACA643E5, Traes_2BS_06B145442, TRAES3BF003900010CFD_g, TRAES3BF057800010CFD_g, Traes_4BL_0726DD6EC, Traes_4AL_3092D9C2A, Traes_1AL_32AC149F6, Traes_5BL_54287EF3D1, Traes_7BS_9D1E05CB7,
Traes_5DL_994FBD7D2, Traes_1BL_765AD8211, Traes_2AL_9BBB083B7, Traes_7BS_B54492B69, Traes_5DL_3098148D3, Traes_2DL_0367084B6, Traes_2DL_B73CAF327, TRAES3BF091600170CFD_g, Traes_2BL_692BF6383, Traes_5AS_1A09DA82F, TRAES3BF071300080CFD_g, Traes_4BS_23B0029CF, TRAES3BF030400130CFD_g, Traes_7AL_AB20B80E5, Traes_1DL_5F2B1C36A, Traes_6BS_6BED3CB2C, Traes_5DS_5143441CB, Traes_1BL_00C1F1BB4, Traes_7AS_BE2AA7ACB, Traes_2AL_FE0A4F092, Traes_2BS_046E98640, Traes_1AS_A915689FB, Traes_6DL_11374490D, Traes_5DS_A586F7675, Traes_2AL_FF65AEDE5,
Traes_5BL_634C3B43F, Traes_2AS_6BF19AB61, Traes_2BL_60B4F6818, TRAES3BF096800110CFD_g, Traes_2AL_76092F4FB, TRAES3BF278900030CFD_g, Traes_7BS_09B890DD6, TRAES3BF002600060CFD_g, Traes_1DL_31E85CE0E, Traes_6AL_87DF820631, TRAES3BF102200090CFD_g, TRAES3BF072400310CFD_g, Traes_7BL_930A901F7, Traes_2AL_D1FBC1F7A, TRAES3BF001100050CFD_g, EPlTAEG00000009273, Traes_7AL_C0FBCB4E5, Traes_2AL_9D716D8A9, Traes_1DL_5DC4E9455, TRAES3BF000200040CFD_g, Traes_2BL_C2539898E, Traes_3DL_E263BA799, EPlTAEG00000006087, Traes_6DL_C998EE8BE1, Traes_5BL_96481F640,
Traes_5BL_766642772, Traes_2AL_68310BE33, Traes_2AL_E73F95980, Traes_7DS_6A6783C9A, Traes_5DS_2D7CED3191, Traes_1BL_5ED9A20B3, Traes_2BS_CA4347B40, Traes_7AS_233250416, Traes_5DL_A528A05A3, Traes_5BL_B6C40E5BE, Traes_1AL_46F40DCDD, Traes_3AS_B79E49BE2, Traes_2BL_418A9A1B8, TRAES3BF024700210CFD_g, EPlTAEG00000009370, Traes_1AL_9CF44F05F, Traes_1DL_EA5779CFA, Traes_1BS_6CAD661F5, EPlTAEG00000004047, Traes_6BL_708F113B2, Traes_7AS_274B1B16C, Traes_2DL_9F8AC7245, Traes_1BL_B7318A659
